Propanoyl-CoA degradation in Neophocaena asiaeorientalis asiaeorientalis

Class: Metabolic intermediate metabolism. Proteins placed by automatic annotation (unreviewed entries).

Sub-pathway: succinyl-CoA from propanoyl-CoA
Step 1 of 3: propionyl-CoA carboxylase (EC 6.4.1.3). Genes: PCCA (A0A341B1R4)
  propanoyl-CoA + hydrogencarbonate + ATP = (S)-methylmalonyl-CoA + ADP + phosphate + H(+) [RHEA:23720]
  butanoyl-CoA + hydrogencarbonate + ATP = (2S)-ethylmalonyl-CoA + ADP + phosphate + H(+) [RHEA:59520]
